MapMan bin: Protein homeostasis > protein quality control > mitochondrial Hsp70 chaperone system > co-chaperone (Hsp40)
Species: Helianthus annuus
Database: MapMan bin assignment (PLAZA 5.0)
Identifier: 19.1.3.2
Parent bin: Protein homeostasis > protein quality control > mitochondrial Hsp70 chaperone system

Genes assigned to this bin (3):
- HanXRQChr04g0117371
- HanXRQChr06g0170591
- HanXRQChr17g0563481
